Purine nucleoside salvage in Chitinophaga niabensis

Class: Purine metabolism. Proteins placed by automatic annotation (unreviewed entries).

Other members. Genes: SAMN04488055_5086 (A0A1N6K4X4), SAMN04488055_5585 (A0A1N6KCN9)
